Organism: Arabidopsis thaliana
Source: MapMan bin assignment (PLAZA 5.0)

Genes assigned to this bin (1):
- DET2 (3-oxo-5-alpha-steroid 4-dehydrogenase family protein)

MapMan bin: Phytohormone action > brassinosteroid > biosynthesis > steroid 5-alpha-reductase (DET2)
Identifier: 11.3.1.3
Parent bin: Phytohormone action > brassinosteroid > biosynthesis
